MapMan bin: Protein homeostasis > proteolysis > cysteine-type peptidase activities > C26-class gamma-glutamyl peptidase
Species: Zea mays
Database: MapMan bin assignment (PLAZA 5.0)
Identifier: 19.4.1.5
Parent bin: Protein homeostasis > proteolysis > cysteine-type peptidase activities

Genes assigned to this bin (3):
- LOC100284640 (uncharacterized LOC100284640)
- LOC103654868 (gamma-glutamyl peptidase 3)
- LOC103647442 (gamma-glutamyl peptidase 3)
